# Protein translocation > mitochondrion > outer mitochondrion membrane SAM insertion system > component Metaxin

Organism: Olea europaea
Source: MapMan bin assignment (PLAZA 5.0)

Genes assigned to this bin (1):
- Oeu000976.1

Identifier: 23.2.2.2
Parent bin: Protein translocation > mitochondrion > outer mitochondrion membrane SAM insertion system
